NAD/NADH phosphorylation and dephosphorylation

Organism: Oryza meridionalis
Source: OmeridionalisCyc enzyme list, placed on PMN pathways by enzyme name (computationally predicted pathway/genome database)

Reactions in order:
1. NAD+ + NADPH <=> NADH + NADP+ (EC 1.6.1.2, 1.6.1.1, 1.6.1.3; PYRNUTRANSHYDROGEN-RXN)
   no enzyme is linked to this step in the database
   follows step 3
2. NAD+ + ATP => H+ + NADP+ + ADP (EC 2.7.1, 2.7.1.23; NAD-KIN-RXN)
   enzyme: NAD kinase, encoded by OMERI09G05150, OMERI04G11910, OMERI01G41210, OMERI05G13330
   follows step 3
3. NADP+ + H2O => NAD+ + phosphate (EC 3.1.3.108; RXN-5822; location: periplasm (sensu Gram-negative Bacteria), cytosol)
   no enzyme is linked to this step in the database
   follows step 1
4. 4 H+ [out] + NAD+ [in] + a ubiquinol <=> 5 H+ [in] + NADH [in] + a ubiquinone (EC 7.1.1.2; NADH-DEHYDROG-A-RXN; location: inner membrane (sensu Gram-negative Bacteria))
   enzyme: NADH:ubiquinone oxidoreductase (H+-transporting), encoded by OMERI05G18430, OMERI05G19920, OMERI03G02240, OMERI05G21310, OMERI05G21330, OMERI06G00770, OMERI06G00780, OMERI06G00790, OMERI06G03670, OMERI12G02420, OMERI12G07540, OMERI06G11050, OMERI03G06610, OMERI02G17710, OMERI02G19100, OMERI07G04550, OMERI07G11940, OMERI07G16930, OMERI07G20220, OMERI07G20360, OMERI07G20570, OMERI03G25690, OMERI01G25880, OMERI01G11600, OMERI01G26950, OMERI03G28440, OMERI03G28810, OMERI01G27330, OMERI03G28820, OMERI08G12860, OMERI01G28120, OMERI03G33030, OMERI08G16320, OMERI08G16340, OMERI08G16350, OMERI08G16540, OMERI08G18330, OMERI08G18370, OMERI04G06630, OMERI04G06790, OMERI09G11350, OMERI01G40990, OMERI01G41020, OMERI02G35080, OMERI10G15030, OMERI10G15260
   enzyme: NADH:ubiquinone oxidoreductase, encoded by OMERI06G08480, OMERI06G25280, OMERI07G15620, OMERI08G02520, OMERI01G33090, OMERI05G10710, OMERI11G03410
5. NADH + ATP => H+ + NADPH + ADP (EC 2.7.1, 2.7.1.86; NADH-KINASE-RXN)
   no enzyme is linked to this step in the database
   follows step 6
6. NADPH + H2O => NADH + phosphate (EC 3.1.3; RXN-7703)
   no enzyme is linked to this step in the database
   follows step 4

Genes (57): OMERI09G05150, OMERI04G11910, OMERI01G41210, OMERI05G13330, OMERI05G18430, OMERI05G19920, OMERI03G02240, OMERI05G21310, OMERI05G21330, OMERI06G00770, OMERI06G00780, OMERI06G00790, OMERI06G03670, OMERI12G02420, OMERI12G07540, OMERI06G08480, OMERI06G11050, OMERI03G06610, OMERI02G17710, OMERI06G25280, OMERI02G19100, OMERI07G04550, OMERI07G11940, OMERI07G15620, OMERI07G16930, OMERI07G20220, OMERI07G20360, OMERI07G20570, OMERI03G25690, OMERI01G25880, OMERI08G02520, OMERI01G11600, OMERI01G26950, OMERI03G28440, OMERI03G28810, OMERI01G27330, OMERI03G28820, OMERI08G12860, OMERI01G28120, OMERI03G33030, OMERI08G16320, OMERI08G16340, OMERI08G16350, OMERI08G16540, OMERI08G18330, OMERI08G18370, OMERI04G06630, OMERI04G06790, OMERI01G33090, OMERI09G11350, OMERI01G40990, OMERI01G41020, OMERI02G35080, OMERI10G15030, OMERI10G15260, OMERI05G10710, OMERI11G03410

Identifier: PWY-5083
Pathway class: NAD Metabolism
Linked pathways: NAD+ -> NAD de novo biosynthesis I (from aspartate)
Evidence in the reference record: computational

Summary (from the reference record of this pathway):
General Background The pyridine nucleotides coenzymes NAD and NADP are omnipresent in all living organisms and are involved in a vast amount of reactions with an enormous variety of corresponding enzymes (>17% of all classified enzymes). The majority of these enzymes exhibit absolute stereospecificity, and use the coenzymes as acceptors for a hydride ion (H-) or an equivalent thereof originating from the reaction substrate. In most cases there is a specific interaction between the enzyme and the coenzyme, causing a change in the coenzyme stereochemistry. Based on this fact the pyridine nucleotide coenzymes are sometimes referred to as "cosubstrates" [PMID 3157549]. The dynamics and regulative aspects of both phosphorylation and desphosphorylation of NAD and NADH are not well understood. Whereas the importance of e.g. NAD(H) and NADP(H) is obvious through their close involvement in energy metabolism and reductive biosynthesis, their interconversion and the role of some of the participating enzymes requires further research. About This Pathway NAD kinases are found in all organisms indicating a crucial role for this enzyme. The enzymes have been discussed in the context of maintaining a physiological balance of reactive oxygen species (ROS) generated in mitochondria [PMID 15247403], where significant changes in the NADP+/NAD+ ratio arte observed upon oxidative stress [PMID 11337409]. On the other side a novel NADH kinase has been identified in Arabidopsis which is not associated with mitochondria and related metabolic processes. This NADH kinase has been discussed in connection with an increased metabolic flexibility of nicotinamide metabolism by uncoupling NADP+ synthesis from the redox status of the corresponding pool. However, further research is required to precisely describe its physiological role in the cell [PMID 15347288]. The interconversion of NAD+ to NAD(H) can be performed by two enzymes that are included in this pathway, the NAD(P) transhydrogenase (E.C. 1.6.1.1) where another pyridine nucleotide redox carrier is the acceptor of the hydride ion [PMID 10548498], and the NADH-ubiquinone oxidoreductase (E.C. 1.6.5.3), (also referred to as complex I), which couples oxidation of NAD(H) to the reduction of ubiquinone (and vice versa) [PMID 12837548]. The hydrolysis of NADP and NADPH in plants is carried out by corresponding phosphatases in dependence on the plant developmental stages and metabolic requirements. The NADP phosphatase activity correlates with the dormancy state of Avena sativa caryopses being involved in the maintenance of steady ratios of NADP and NADPH during seed imbibition, in spite of likewise increased NAD kinase activities [PMID 10944152]. While all of the processes and reactions mentioned so far are universal, the last two enzymes in this pathway have been described only in certain eukaryotic organisms. NADH kinase has been described only in green plants and several yeast species [PMID 15347288, 642063, 642066], and NADPH phosphatase was described only in Zea mays [PMID 16658848].
